LPS lipid A biosynthesis in Beggiatoa leptomitoformis

Class: Bacterial outer membrane biogenesis. Proteins placed by automatic annotation (unreviewed entries).

Member: UDP-N-acetylglucosamine diphosphorylase (EC 2.7.7.23); glucosamine-1-phosphate N-acetyltransferase (EC 2.3.1.157). Genes: glmU (BLE401_13740, A0A2N9YJE7)
  N-acetyl-alpha-D-glucosamine 1-phosphate + UTP + H(+) = UDP-N-acetyl-alpha-D-glucosamine + diphosphate [RHEA:13509]
  alpha-D-glucosamine 1-phosphate + acetyl-CoA = N-acetyl-alpha-D-glucosamine 1-phosphate + CoA + H(+) [RHEA:13725]
Member: UDP-3-O-(3-hydroxymyristoyl)glucosamine N-acyltransferase (EC 2.3.1.191). Genes: lpxD (BLE401_08980, A0A2N9YEA8)
  a UDP-3-O-[(3R)-3-hydroxyacyl]-alpha-D-glucosamine + a (3R)-hydroxyacyl-[ACP] = a UDP-2-N,3-O-bis[(3R)-3-hydroxyacyl]-alpha-D-glucosamine + holo-[ACP] + H(+) [RHEA:53836]
Member: lipid-A-disaccharide synthase (EC 2.4.1.182). Genes: lpxB (BLE401_03595, A0A2N9YBV2)
  a lipid X + a UDP-2-N,3-O-bis[(3R)-3-hydroxyacyl]-alpha-D-glucosamine = a lipid A disaccharide + UDP + H(+) [RHEA:67828]
